Glyoxylate cycle in Candidatus Chloroploca asiatica

Class: Carbohydrate metabolism. Proteins placed by automatic annotation (unreviewed entries).

Sub-pathway: (S)-malate from isocitrate
Step 2 of 2: malate synthase (EC 2.3.3.9). Genes: A9Q02_18400 (A0A2H3KI06)
  glyoxylate + acetyl-CoA + H2O = (S)-malate + CoA + H(+) [RHEA:18181]
